Polypeptide chain elongation in Mycolicibacterium wolinskyi

Class: Protein biosynthesis. Proteins placed by automatic annotation (unreviewed entries).

Other members. Genes: efp (AFM11_05810, A0A132PRH7)
